Organism: Malus domestica
Source: MapMan bin assignment (PLAZA 5.0)

Genes assigned to this bin (3):
- MD04G1053800
- MD05G1059900
- MD17G1146600

MapMan bin: RNA processing > mRNA silencing > transacting siRNA pathway > regulatory protein (CLSY3/4)
Identifier: 16.9.1.2
Parent bin: RNA processing > mRNA silencing > transacting siRNA pathway
